Pathway: Degradation of flavonoids - Xanthomonas citri subsp. citri 306
KEGG pathway xac00946
Organism: Xanthomonas citri subsp. citri 306 (Prokaryotes > Bacteria > other Gammaproteobacteria > Xanthomonas)
Projected from a reference pathway through KEGG orthologs, so not all of it need apply to this organism.
Class: Metabolism > Biosynthesis of other secondary metabolites

Flavonoids are polyphenolic compounds with the C6-C3-C6 skeleton structure. Natural flavonoids, including their O-glycoside and C-glycoside forms, are synthesized as plant secondary metabolites and thus ubiquitously found in foods of plant origin. Because of the potential health benefits of dietary flavonoids, there has been much interest in characterizing the involvement of gut microbiome and identifying key metabolites and their interactions. For example, equol metabolized from soy products is known to have estrogenic activity.

[Reactions]
- Daidzin => Daidzein. Daidzin + H2O <=> Daidzein + beta-D-Glucose (R13051, EC 3.2.1.21). Catalysed by beta-glucosidase: bglX (XAC3869), bglS (XAC1448), XAC3076, XAC4231, celD (XAC1793).
- Genistin => Genistein. Genistin + H2O <=> Genistein + beta-D-Glucose (R13052, EC 3.2.1.21). Catalysed by beta-glucosidase: bglX, bglS, XAC3076, XAC4231, celD.
- Isoquercitrin => Quercetin. Isoquercitrin + H2O <=> Quercetin + beta-D-Glucose (R13065, EC 3.2.1.21). Catalysed by beta-glucosidase: bglX, bglS, XAC3076, XAC4231, celD.
- Naringenin 7-O-beta-D-glucoside => Naringenin. Naringenin 7-O-beta-D-glucoside + H2O <=> Naringenin + beta-D-Glucose (R13081, EC 3.2.1.21). Catalysed by beta-glucosidase: bglX, bglS, XAC3076, XAC4231, celD.

[Compounds on the reference map, across all species]
Oxaloacetate; Quercetin; Naringenin; 4-Hydroxyphenylacetate; Phloretin; Dihydrokaempferol; 3,4-Dihydroxyphenylacetate; Apigenin; Luteolin; Taxifolin; Phloretate; Phloroglucinol; Isoquercitrin; Rutin; Eriodictyol; Kaempferol; Genistein; Naringenin 7-O-beta-D-glucoside; Genistin; Naringin; Daidzein; Daidzin; 3,4-Dihydroxyphenylpropanoate; Puerarin; 4-Hydroxycinnamoylmethane; Equol; Dihydrogenistein; Alphitonin; Maesopsin; (R)-Dihydrodaidzein; (S)-Dihydrodaidzein; (3S,4R)-Tetrahydrodaidzein; O-Desmethylangolensin; 6'-Hydroxy-O-desmethylangolensin; 3-Hydroxyphloretin; 5,7,8-Trihydroxy-2-(4-hydroxyphenyl)-2,3-dihydro-4H-chromen-4-one; (2E,4E)-2,4-Dihydroxy-4-[6-(4-hydroxyphenyl)-2,4-dioxodihydro-2H-pyran-3(4H)-ylidene]but-2-enoate; 5-(4-Hydroxyphenyl)-3-oxovalero-delta-lactone; 5-Hydroxy-5-(4-hydroxyphenyl)-3-oxopentanoate; 4-Hydroxy-4-(4-hydroxyphenyl)-butan-2-one

[Related pathways]
- Citrate cycle (TCA cycle)
